Organism: Vaccinium macrocarpon
Source: MapMan bin assignment (PLAZA 5.0)

Genes assigned to this bin (1):
- vmacro09075

MapMan bin: Coenzyme metabolism > chlorophyll metabolism > chlorophyll biosynthesis > magnesium-chelatase complex > component CHLH
Identifier: 7.13.1.1.2
Parent bin: Coenzyme metabolism > chlorophyll metabolism > chlorophyll biosynthesis > magnesium-chelatase complex
